A KEGG organism pathway
Organism: Pseudazoarcus pumilus (Prokaryotes > Bacteria > Betaproteobacteria > Pseudazoarcus)
Projected from a reference pathway through KEGG orthologs, so not all of it need apply to this organism.

Reaction sequence 1:
1) Pantothenate => D-4'-Phosphopantothenate. ATP + Pantothenate <=> ADP + D-4'-Phosphopantothenate (R03018, EC 2.7.1.33). Catalysed by type III pantothenate kinase: C0099_04710.
2) D-4'-Phosphopantothenate => (R)-4'-Phosphopantothenoyl-L-cysteine. CTP + D-4'-Phosphopantothenate + L-Cysteine <=> CMP + Diphosphate + (R)-4'-Phosphopantothenoyl-L-cysteine (R04231, EC 6.3.2.5). Catalysed by phosphopantothenoylcysteine decarboxylase / phosphopantothenate---cysteine ligase: coaBC (C0099_11320).
3) (R)-4'-Phosphopantothenoyl-L-cysteine => Pantetheine 4'-phosphate. (R)-4'-Phosphopantothenoyl-L-cysteine <=> Pantetheine 4'-phosphate + CO2 (R03269, EC 4.1.1.36). Catalysed by phosphopantothenoylcysteine decarboxylase / phosphopantothenate---cysteine ligase: coaBC.
4) Pantetheine 4'-phosphate <=> Dephospho-CoA. ATP + Pantetheine 4'-phosphate <=> Diphosphate + Dephospho-CoA (R03035, EC 2.7.7.3). Catalysed by pantetheine-phosphate adenylyltransferase: C0099_04830.
5) Dephospho-CoA => CoA. ATP + Dephospho-CoA <=> ADP + CoA (R00130, EC 2.7.1.24). Catalysed by dephospho-CoA kinase: C0099_04700.

Reaction sequence 2 (genes listed for only part of it):
1) L-Valine <=> 3-Methyl-2-oxobutanoic acid. L-Valine + 2-Oxoglutarate <=> 3-Methyl-2-oxobutanoic acid + L-Glutamate (R01214, EC 2.6.1.42). Catalysed by branched-chain amino acid aminotransferase: C0099_06925.
2) 3-Methyl-2-oxobutanoic acid => 2-Dehydropantoate. 5,10-Methylenetetrahydrofolate + 3-Methyl-2-oxobutanoic acid + H2O <=> Tetrahydrofolate + 2-Dehydropantoate (R01226, EC 2.1.2.11). Catalysed by 3-methyl-2-oxobutanoate hydroxymethyltransferase: panB (C0099_05545).
3) 2-Dehydropantoate <=> (R)-Pantoate. Reaction R02472. No gene is listed for this step.
4) New starting compound: L-Aspartate => beta-Alanine. Reaction R00489. No gene is listed for this step.
5) (R)-Pantoate + beta-Alanine => Pantothenate. ATP + (R)-Pantoate + beta-Alanine <=> AMP + Diphosphate + Pantothenate (R02473, EC 6.3.2.1). Catalysed by pantoate--beta-alanine ligase: C0099_05540.

Further reactions:
- CoA + Apo-[acyl-carrier protein] => Acyl-carrier protein + Adenosine 3',5'-bisphosphate. CoA + Apo-[acyl-carrier protein] <=> Adenosine 3',5'-bisphosphate + Acyl-carrier protein (R01625, EC 2.7.8.7). Catalysed by holo-[acyl-carrier protein] synthase: C0099_05195.
- Acyl-carrier protein => Pantetheine 4'-phosphate + Apo-[acyl-carrier protein]. Acyl-carrier protein + H2O <=> Pantetheine 4'-phosphate + Apo-[acyl-carrier protein] (R01623, EC 3.1.4.14). Catalysed by acyl carrier protein phosphodiesterase: C0099_13450.
- Pyruvate => (S)-2-Acetolactate. (S)-2-Acetolactate + CO2 <=> 2 Pyruvate (R00226, EC 2.2.1.6). Catalysed by acetolactate synthase I/II/III large subunit: ilvB (C0099_05475), C0099_09845; acetolactate synthase I/III small subunit: C0099_05470.
- (S)-2-Acetolactate => (R)-2,3-Dihydroxy-3-methylbutanoate. (R)-2,3-Dihydroxy-3-methylbutanoate + NADP+ <=> (S)-2-Acetolactate + NADPH + H+ (R04439, EC 1.1.1.86). Catalysed by ketol-acid reductoisomerase: C0099_05465.
- (R)-2,3-Dihydroxy-3-methylbutanoate => 3-Methyl-2-oxobutanoic acid. (R)-2,3-Dihydroxy-3-methylbutanoate <=> 3-Methyl-2-oxobutanoic acid + H2O (R04441, EC 4.2.1.9). Catalysed by dihydroxy-acid dehydratase: ilvD (C0099_14850), C0099_15000.
- 5,6-Dihydrouracil => 3-Ureidopropionate. 5,6-Dihydrouracil + H2O <=> 3-Ureidopropionate (R02269, EC 3.5.2.2). Catalysed by dihydropyrimidinase: hydA (C0099_14925).
- Pantetheine => Pantetheine 4'-phosphate. ATP + Pantetheine <=> ADP + Pantetheine 4'-phosphate (R02971, EC 2.7.1.33). Catalysed by type III pantothenate kinase: C0099_04710.
- N-((R)-Pantothenoyl)-L-cysteine => (R)-4'-Phosphopantothenoyl-L-cysteine. ATP + N-((R)-Pantothenoyl)-L-cysteine <=> ADP + (R)-4'-Phosphopantothenoyl-L-cysteine (R04391, EC 2.7.1.33). Catalysed by type III pantothenate kinase: C0099_04710.

The pathway described above: Pantothenate and CoA biosynthesis - Pseudazoarcus pumilus
KEGG pathway atw00770
Class: Metabolism > Metabolism of cofactors and vitamins

Modules complete in this genome:
- Valine/isoleucine biosynthesis, pyruvate => valine / 2-oxobutanoate => isoleucine (M00019)
- Coenzyme A biosynthesis, pantothenate => CoA (M00120)
